Gut microbiome atlas model msp_1083: Methane metabolism
Organism: unclassified Alistipes (metagenomic species pangenome msp_1083)
3 reactions.
The model file names no subsystems; reactions are grouped by the subsystem or pathway that their identifiers have in BiGG, VMH, KEGG or MetaCyc, so a group may be only a fragment of its pathway.

1. S-Formylglutathione hydrolase, EC 3.1.2.12
   H2O + S-Formylglutathione => GSH + Formate + H+  (cytosol)

2. D-Fructose-1,6-bisphosphate 1-phosphohydrolase, EC 3.1.3.11
   H2O + D-fructose-1,6-bisphosphate => Phosphate + H+ + D-fructose-6-phosphate  (cytosol)

3. D-Fructose-1,6-bisphosphate D-glyceraldehyde-3-phosphate-lyase, EC 4.1.2.13
   D-fructose-1,6-bisphosphate <=> Glycerone-phosphate + Glyceraldehyde3-phosphate  (cytosol)